Chromatin organisation > DNA methylation > RNA-directed DNA methylation (RdDM) pathway > endoribonuclease (DCL3)
Medicago truncatula, MapMan bin assignment (PLAZA 5.0)

Identifier: 12.5.1.8
Parent bin: Chromatin organisation > DNA methylation > RNA-directed DNA methylation (RdDM) pathway

Genes assigned to this bin (1):
- Medtr3g105390
